Organism: Punica granatum
Source: MapMan bin assignment (PLAZA 5.0)

Genes assigned to this bin (2):
- PGR119G0952
- PGR119G0599

MapMan bin: Photosynthesis > photophosphorylation > photosystem II > assembly > assembly factor (LPA1)
Identifier: 1.1.1.3.1
Parent bin: Photosynthesis > photophosphorylation > photosystem II > assembly
